Pathway: Peptidoglycan biosynthesis - Pseudomonas tohonis
KEGG pathway ptw00550
Organism: Pseudomonas tohonis (Prokaryotes > Bacteria > other Gammaproteobacteria > Pseudomonas)
Genes are placed on KEGG's reference pathway by orthology. The organism may not use every step.
Class: Metabolism > Glycan biosynthesis and metabolism

Peptidoglycan is a macromolecule made of long aminosugar strands cross-linked by short peptides. It forms the cell wall in bacteria surrounding the cytoplasmic membrane. The glycan strands are typically comprised of repeating N-acetylglucosamine (GlcNAc) and N-acetylmuramic acid (MurNAc) disaccharides. Each MurNAc is linked to a peptide of three to five amino acid residues. Disaccharide subunits are first assembled on the cytoplasmic side of the bacterial membrane on a polyisoprenoid anchor (lipid I and II). Polymerization of disaccharide subunits by transglycosylases and cross-linking of glycan strands by transpeptidases occur on the other side of the membrane. Bacterial cell wall biosynthesis inhibitors form a major class of antibiotics.

## Reactions
UDP-N-acetyl-alpha-D-glucosamine => UDP-N-acetyl-3-(1-carboxyvinyl)-D-glucosamine. Phosphoenolpyruvate + UDP-N-acetyl-alpha-D-glucosamine <=> UDP-N-acetyl-3-(1-carboxyvinyl)-D-glucosamine + Orthophosphate (R00660, EC 2.5.1.7). Catalysed by UDP-N-acetylglucosamine 1-carboxyvinyltransferase: murA (TUM18999_13000).
UDP-N-acetyl-3-(1-carboxyvinyl)-D-glucosamine => UDP-N-acetylmuramate. UDP-N-acetylmuramate + NAD+ <=> UDP-N-acetyl-3-(1-carboxyvinyl)-D-glucosamine + NADH + H+ (R03191, EC 1.3.1.98). Catalysed by UDP-N-acetylmuramate dehydrogenase: murB (TUM18999_18420).
UDP-N-acetylmuramate => UDP-N-acetylmuramoyl-L-alanine. ATP + UDP-N-acetylmuramate + L-Alanine <=> ADP + Orthophosphate + UDP-N-acetylmuramoyl-L-alanine (R03193, EC 6.3.2.8). Catalysed by UDP-N-acetylmuramate--alanine ligase: murC (TUM18999_13420).
UDP-N-acetylmuramoyl-L-alanine => UDP-N-acetylmuramoyl-L-alanyl-D-glutamate. ATP + UDP-N-acetylmuramoyl-L-alanine + D-Glutamate <=> ADP + Orthophosphate + UDP-N-acetylmuramoyl-L-alanyl-D-glutamate (R02783, EC 6.3.2.9). Catalysed by UDP-N-acetylmuramoylalanine--D-glutamate ligase: murD (TUM18999_13390).
UDP-N-acetylmuramoyl-L-alanyl-gamma-D-glutamyl-L-lysine + D-Alanyl-D-alanine => UDPMurNAc(oyl-L-Ala-D-gamma-Glu-L-Lys-D-Ala-D-Ala). ATP + UDP-N-acetylmuramoyl-L-alanyl-gamma-D-glutamyl-L-lysine + D-Alanyl-D-alanine <=> ADP + Orthophosphate + UDPMurNAc(oyl-L-Ala-D-gamma-Glu-L-Lys-D-Ala-D-Ala) (R04573, EC 6.3.2.10). Catalysed by UDP-N-acetylmuramoyl-tripeptide--D-alanyl-D-alanine ligase: murF (TUM18999_13370).
UDPMurNAc(oyl-L-Ala-D-gamma-Glu-L-Lys-D-Ala-D-Ala) + di-trans,poly-cis-Undecaprenyl phosphate => MurAc(oyl-L-Ala-D-gamma-Glu-L-Lys-D-Ala-D-Ala)-diphospho-undecaprenol. UDPMurNAc(oyl-L-Ala-D-gamma-Glu-L-Lys-D-Ala-D-Ala) + di-trans,poly-cis-Undecaprenyl phosphate <=> UMP + MurAc(oyl-L-Ala-D-gamma-Glu-L-Lys-D-Ala-D-Ala)-diphospho-undecaprenol (R05629, EC 2.7.8.13). Catalysed by phospho-N-acetylmuramoyl-pentapeptide-transferase: mraY (TUM18999_13380).
MurAc(oyl-L-Ala-D-gamma-Glu-L-Lys-D-Ala-D-Ala)-diphospho-undecaprenol => Undecaprenyl-diphospho-N-acetylmuramoyl-(N-acetylglucosamine)-L-alanyl-gamma-D-glutamyl-L-lysyl-D-alanyl-D-alanine. MurAc(oyl-L-Ala-D-gamma-Glu-L-Lys-D-Ala-D-Ala)-diphospho-undecaprenol + UDP-N-acetyl-alpha-D-glucosamine <=> Undecaprenyl-diphospho-N-acetylmuramoyl-(N-acetylglucosamine)-L-alanyl-gamma-D-glutamyl-L-lysyl-D-alanyl-D-alanine + UDP (R05662, EC 2.4.1.227). Catalysed by UDP-N-acetylglucosamine--N-acetylmuramyl-(pentapeptide) pyrophosphoryl-undecaprenol N-acetylglucosamine transferase: murG (TUM18999_13410).
UDP-N-acetylmuramoyl-L-alanyl-D-glutamate => UDP-N-acetylmuramoyl-L-alanyl-gamma-D-glutamyl-meso-2,6-diaminopimelate. ATP + UDP-N-acetylmuramoyl-L-alanyl-D-glutamate + meso-2,6-Diaminoheptanedioate <=> ADP + Orthophosphate + UDP-N-acetylmuramoyl-L-alanyl-gamma-D-glutamyl-meso-2,6-diaminopimelate (R02788, EC 6.3.2.13). Catalysed by UDP-N-acetylmuramoyl-L-alanyl-D-glutamate--2,6-diaminopimelate ligase: murE (TUM18999_13360).
UDP-N-acetylmuramoyl-L-alanyl-gamma-D-glutamyl-meso-2,6-diaminopimelate + D-Alanyl-D-alanine => UDP-N-acetylmuramoyl-L-alanyl-D-glutamyl-6-carboxy-L-lysyl-D-alanyl-D-alanine. ATP + UDP-N-acetylmuramoyl-L-alanyl-gamma-D-glutamyl-meso-2,6-diaminopimelate + D-Alanyl-D-alanine <=> ADP + Orthophosphate + UDP-N-acetylmuramoyl-L-alanyl-D-glutamyl-6-carboxy-L-lysyl-D-alanyl-D-alanine (R04617, EC 6.3.2.10). Catalysed by UDP-N-acetylmuramoyl-tripeptide--D-alanyl-D-alanine ligase: murF.
UDP-N-acetylmuramoyl-L-alanyl-D-glutamyl-6-carboxy-L-lysyl-D-alanyl-D-alanine + di-trans,poly-cis-Undecaprenyl phosphate => Undecaprenyl-diphospho-N-acetylmuramoyl-L-alanyl-D-glutamyl-meso-2,6-diaminopimeloyl-D-alanyl-D-alanine. UDP-N-acetylmuramoyl-L-alanyl-D-glutamyl-6-carboxy-L-lysyl-D-alanyl-D-alanine + di-trans,poly-cis-Undecaprenyl phosphate <=> UMP + Undecaprenyl-diphospho-N-acetylmuramoyl-L-alanyl-D-glutamyl-meso-2,6-diaminopimeloyl-D-alanyl-D-alanine (R05630, EC 2.7.8.13). Catalysed by phospho-N-acetylmuramoyl-pentapeptide-transferase: mraY.
Undecaprenyl-diphospho-N-acetylmuramoyl-L-alanyl-D-glutamyl-meso-2,6-diaminopimeloyl-D-alanyl-D-alanine => Undecaprenyl-diphospho-N-acetylmuramoyl-(N-acetylglucosamine)-L-alanyl-D-glutamyl-meso-2,6-diaminopimeloyl-D-alanyl-D-alanine. Undecaprenyl-diphospho-N-acetylmuramoyl-L-alanyl-D-glutamyl-meso-2,6-diaminopimeloyl-D-alanyl-D-alanine + UDP-N-acetyl-alpha-D-glucosamine <=> Undecaprenyl-diphospho-N-acetylmuramoyl-(N-acetylglucosamine)-L-alanyl-D-glutamyl-meso-2,6-diaminopimeloyl-D-alanyl-D-alanine + UDP (R05032, EC 2.4.1.227). Catalysed by UDP-N-acetylglucosamine--N-acetylmuramyl-(pentapeptide) pyrophosphoryl-undecaprenol N-acetylglucosamine transferase: murG.
UDP-N-acetyl-3-(1-carboxyvinyl)-D-glucosamine => UDP-N-acetylmuramate. UDP-N-acetylmuramate + NADP+ <=> UDP-N-acetyl-3-(1-carboxyvinyl)-D-glucosamine + NADPH + H+ (R03192, EC 1.3.1.98). Catalysed by UDP-N-acetylmuramate dehydrogenase: murB.
D-Alanine <=> D-Alanyl-D-alanine. ATP + 2 D-Alanine <=> ADP + Orthophosphate + D-Alanyl-D-alanine (R01150, EC 6.3.2.4). Catalysed by D-alanine-D-alanine ligase: ddlB (TUM18999_13430).
trans,trans-Farnesyl diphosphate => di-trans,poly-cis-Undecaprenyl diphosphate. trans,trans-Farnesyl diphosphate + 8 Isopentenyl diphosphate <=> di-trans,poly-cis-Undecaprenyl diphosphate + 8 Diphosphate (R06447, EC 2.5.1.31). Catalysed by undecaprenyl diphosphate synthase: uppS (TUM18999_46230).
di-trans,poly-cis-Undecaprenyl diphosphate => di-trans,poly-cis-Undecaprenyl phosphate. di-trans,poly-cis-Undecaprenyl diphosphate + H2O <=> di-trans,poly-cis-Undecaprenyl phosphate + Orthophosphate (R05627, EC 3.6.1.27). Catalysed by undecaprenyl-diphosphatase: uppP (TUM18999_22150).

## Other genes on the map
mtgA (TUM18999_05180): monofunctional biosynthetic peptidoglycan transglycosylase [K03814; EC 2.4.99.28]
TUM18999_56150: peptidoglycan glycosyltransferase [K05366; EC 2.4.99.28, 3.4.16.4]
mrcB (TUM18999_52170): penicillin-binding protein 1B [K05365; EC 2.4.99.28, 3.4.16.4]
TUM18999_53930: penicillin-binding protein 1C [K05367; EC 2.4.99.28]
TUM18999_09660: peptidoglycan glycosyltransferase [K05515; EC 3.4.16.4]
ftsI (TUM18999_13350): penicillin-binding protein 3 [K03587; EC 3.4.16.4]
TUM18999_09700: D-alanyl-D-alanine carboxypeptidase [K07258; EC 3.4.16.4]
TUM18999_17630: D-alanyl-D-alanine carboxypeptidase [K07259; EC 3.4.16.4, 3.4.21.-]
TUM18999_34590: peptidase [K07260; EC 3.4.17.14]
